apigeninidin 5-O-glucoside biosynthesis

Organism: Corchorus capsularis
Source: CcapsularisCyc enzyme list, placed on PMN pathways by enzyme name (computationally predicted pathway/genome database)

Identifier: PWY-7253
Pathway class: Anthocyanin Biosynthesis
Linked pathways: (2S)-naringenin -> luteolin biosynthesis
Expected taxonomic range: Viridiplantae
Expected taxonomic range: Viridiplantae
References: PMID 11402179, 15944692, 16832053, 12667486, 20458497

Summary (from the reference record of this pathway):
Anthocyanins can be divided in two groups, the common 3-hydroxyanthocyanins which bear a hydroxyl group at the 3-position of the C-ring and the rare 3-deoxyanthocyanidins which are lacking this hydroxyl group. 3-Deoxyanthocyanidins are found mostly in mosses and ferns and have been reported in higher plants especially in the New World angiosperm families Gesneriaceae and Bignoniaceae and some members of the Poaceae such as maize, sorghum and sugarcane. In the highly developed Gesneriaceae species the 3-deoxyanthocyanidins are mostly involved in providing orange-red to scarlet flower colors which have been discussed as attractants for bird pollinators. In addition, they are known to be induced as phytoalexins in response to pathogenic attacks in apple and sorghum [PMID 12667486]. The occurrence of the 3-deoxyanthocyanidins apigeninidin (this pathway) and luteolinidin has been reported from petals of Sinningia cardinalis and silk tissue of maize. Both 3-deoxyanthocyanidins are precursors to the corresponding 5-O-glucosides, i.e. apigeninidin 5-O-glucoside (this pathway) and luteolinidin 5-O-glucoside (see luteolinidin 5-O-glucoside biosynthesis) and the polymerized phlobaphenes in maize [PMID 11402179]. The first committed step of the pathway is the reduction of the respective flavanones forming flavan 4-ols. The structures of the flavan 4-ols have been questioned and a retrodihydrochalcone structure (2,4,4',6-tetrahydroxydihydrochalcone) proposed instead. However, further research is needed to address this question in more detail. Naringenin is the flavanone that starts the apigeninidin 5-O-glucoside biosynthesis. The flavanone 4-reductase catalyzing this reaction has been purified and characterized from Sinningia and maize. It could be demonstrated that the enzyme had a dual activity as it also accepted dihydroflavonols, hence acted as dihydroflavonol 4-reductase (DFR)/flavanone 4-reductase (FNR). The formation of 3-deoxyanthocyanins is influenced by the activity of the flavonoid 3-hydroxylase (F3H), an enzyme involved in the formation of 3-hydroxyanthocyanins, which also competes for the available flavanones. Is the F3H inhibited, e.g in prohexadione-calcium treated Malus [PMID 12667486] or naturally absent or suppressed in certain genotypes the flavanone 4-reductase directs the substrate flow towards the 3-deoxyanthocyanin biosynthesis as no flavan-3,4-diols are available for the dihydroflavonol 4-reductase to act on. The specific anthocyanidin synthase activity which converts the flavanones (here apiforol) to the 3-deoxyanthocyanidins, i.e. apigeninidin has been shown to be expressed in petals of Sinningia but has not yet been purified and characterized. The final step in the pathway is the formation of the 5-O-glucosides which is catalyzed by the 3-deoxyanthocyanin 5-Oglucosyltransferase. This enzyme has been identified and biochemically characterized in petals of Sinningia cardinalis and shown to be very specific for the 3-deoxyanthocyanidins luteolinidin and apigeninidin (this pathway) because it did not accept any other flavonoid substrates (flavonols, flavones, flavanones, 3-hydroxyanthocyanidins) [PMID 20458497]. It has been classified as an UGT88 enzyme, a phylogenetic clade which involves anthocyanidin 5,3-O-glycosyltransferase (see rose anthocyanin biosynthesis I (via cyanidin 5-O-β-D-glucoside)) [PMID 15944692] and chalcone 4'-O-glucosyltransferase (see aurone biosynthesis) [PMID 16832053].

Reactions in order:
1. (2S)-naringenin + NADPH + H+ => apiforol + NADP+ (EC 1.1.1.234; RXN-14425)
   no enzyme is linked to this step in the database
2. apiforol + 2-oxoglutarate + dioxygen => apigeninidin + succinate + CO2 + 2 H2O (EC 1.14.20.-; RXN-14426)
   no enzyme is linked to this step in the database
3. UDP-α-D-glucose + apigeninidin => apigeninidin 5-O-glucoside + UDP + H+ (EC 2.4.1.-; RXN-14427)
   enzyme: apigeninidin 5-O-glucosyltransferase, encoded by CCACVL1_07184, CCACVL1_25612, CCACVL1_19684

Genes (3): CCACVL1_07184, CCACVL1_25612, CCACVL1_19684
